PHAs Metabolism in Porphyrobacter sanguineus DSM 11032
Subsystem of EMBL GEMs Porphyrobacter sanguineus DSM 11032, a genome-scale metabolic model of Porphyrobacter sanguineus DSM 11032. It holds 24 reactions and 3 genes.
The model file names no subsystems; reactions are grouped by the subsystem or pathway that their identifiers have in BiGG, VMH, KEGG or MetaCyc, so a group may be only a fragment of its pathway.

- (R)-3-Hydroxydecanoyl-[acyl-carrier protein] + Coenzyme A ⇌ Acyl carrier protein + (R)-Hydroxydecanoyl-CoA in the cytosol. 3 Hydroxyacyl ACPCoA Transacylase, no gene assigned.
- (R)-3-Hydroxydodecanoyl-[acyl-carrier protein] + Coenzyme A ⇌ Acyl carrier protein + (R)-3-Hydroxydodecanoyl-CoA in the cytosol. 3 Hydroxyacyl ACPCoA Transacylase, no gene assigned.
- (R)-3-Hydroxytetradecanoyl-[acyl-carrier protein] + Coenzyme A ⇌ Acyl carrier protein + (R)-3-hydroxytetradecanoyl-coa in the cytosol. 3 Hydroxyacyl ACPCoA Transacylase, no gene assigned.
- (R)-3-Hydroxyhexanoyl-[acyl-carrier protein] + Coenzyme A ⇌ Acyl carrier protein + (R)-Hydroxyhexanoyl-CoA in the cytosol. 3 Hydroxyacyl ACPCoA Transacylase, no gene assigned.
- (R)-3-Hydroxyoctanoyl-[acyl-carrier protein] + Coenzyme A ⇌ Acyl carrier protein + (R)-Hydroxyoctanoyl-CoA in the cytosol. 3 Hydroxyacyl ACPCoA Transacylase, no gene assigned.
- (R)-Hydroxyoctanoyl-CoA + Medium-chain length Polyhydroxyalkanoate growing. → Coenzyme A + C8:0-Medium-chain length Polyhydroxyalkanoate. in the cytosol. PHAPC80, encoded by WP_072674431.1.
- Coenzyme A + C8:0-Medium-chain length Polyhydroxyalkanoate. → (R)-Hydroxyoctanoyl-CoA + Medium-chain length Polyhydroxyalkanoate growing. in the cytosol. DPHAPC80, encoded by WP_072674309.1.
- 3-Oxooctanoyl-CoA + H+ + Nicotinamide adenine dinucleotide phosphate - reduced ⇌ Nicotinamide adenine dinucleotide phosphate + (R)-Hydroxyoctanoyl-CoA in the cytosol. 3R  3 Hydroxyacyl CoANADP oxidoreductase (EC 1.1.1.36), encoded by WP_072674304.1.
- (R)-Hydroxydecanoyl-CoA + Medium-chain length Polyhydroxyalkanoate growing. → Coenzyme A + C10:0-Medium-chain length Polyhydroxyalkanoate. in the cytosol. PHAPC100, encoded by WP_072674431.1.
- Coenzyme A + C10:0-Medium-chain length Polyhydroxyalkanoate. → (R)-Hydroxydecanoyl-CoA + Medium-chain length Polyhydroxyalkanoate growing. in the cytosol. DPHAPC100, encoded by WP_072674309.1.
- 3-Oxodecanoyl-CoA + H+ + Nicotinamide adenine dinucleotide phosphate - reduced ⇌ Nicotinamide adenine dinucleotide phosphate + (R)-Hydroxydecanoyl-CoA in the cytosol. 3R  3 Hydroxyacyl CoANADP oxidoreductase (EC 1.1.1.36), encoded by WP_072674304.1.
- (R)-3-Hydroxydodecanoyl-CoA + Medium-chain length Polyhydroxyalkanoate growing. → Coenzyme A + C12:0-Medium-chain length Polyhydroxyalkanoate. in the cytosol. PHAPC120, encoded by WP_072674431.1.
- Coenzyme A + C12:0-Medium-chain length Polyhydroxyalkanoate. → (R)-3-Hydroxydodecanoyl-CoA + Medium-chain length Polyhydroxyalkanoate growing. in the cytosol. DPHAPC120, encoded by WP_072674309.1.
- 3-Oxododecanoyl-CoA + H+ + Nicotinamide adenine dinucleotide phosphate - reduced ⇌ Nicotinamide adenine dinucleotide phosphate + (R)-3-Hydroxydodecanoyl-CoA in the cytosol. R  Hydroxyacyl CoANADP oxidoreductase, encoded by WP_072674304.1.
- (R)-Hydroxydodecanoyl-5-en-CoA + Medium-chain length Polyhydroxyalkanoate growing. → Coenzyme A + C12:1-Medium-chain length Polyhydroxyalkanoate. in the cytosol. PHAPC121, encoded by WP_072674431.1.
- Coenzyme A + C12:1-Medium-chain length Polyhydroxyalkanoate. → (R)-Hydroxydodecanoyl-5-en-CoA + Medium-chain length Polyhydroxyalkanoate growing. in the cytosol. DPHAPC121, encoded by WP_072674309.1.
- (R)-3-hydroxytetradecanoyl-coa + Medium-chain length Polyhydroxyalkanoate growing. → Coenzyme A + C14:0-Medium-chain length Polyhydroxyalkanoate. in the cytosol. PHAPC140, encoded by WP_072674431.1.
- Coenzyme A + C14:0-Medium-chain length Polyhydroxyalkanoate. → (R)-3-hydroxytetradecanoyl-coa + Medium-chain length Polyhydroxyalkanoate growing. in the cytosol. DPHAPC140, encoded by WP_072674309.1.
- 3-Oxotetradecanoyl-CoA + H+ + Nicotinamide adenine dinucleotide phosphate - reduced ⇌ Nicotinamide adenine dinucleotide phosphate + (R)-3-hydroxytetradecanoyl-coa in the cytosol. 3R  3 Hydroxyacyl CoANADP oxidoreductase (EC 1.1.1.36), encoded by WP_072674304.1.
- (R)-3-hydroxy-cis-myristol-7-eoyl-CoA + Medium-chain length Polyhydroxyalkanoate growing. → Coenzyme A + C14:1-Medium-chain length Polyhydroxyalkanoate. in the cytosol. PHAPC141, encoded by WP_072674431.1.
- Coenzyme A + C14:1-Medium-chain length Polyhydroxyalkanoate. → (R)-3-hydroxy-cis-myristol-7-eoyl-CoA + Medium-chain length Polyhydroxyalkanoate growing. in the cytosol. DPHAPC141, encoded by WP_072674309.1.
- (R)-Hydroxyhexanoyl-CoA + Medium-chain length Polyhydroxyalkanoate growing. → Coenzyme A + C6:0-Medium-chain length Polyhydroxyalkanoate in the cytosol. PHAPC60, encoded by WP_072674431.1.
- Coenzyme A + C6:0-Medium-chain length Polyhydroxyalkanoate → (R)-Hydroxyhexanoyl-CoA + Medium-chain length Polyhydroxyalkanoate growing. in the cytosol. DPHAPC60, encoded by WP_072674309.1.
- 3-Oxohexanoyl-CoA + H+ + Nicotinamide adenine dinucleotide phosphate - reduced ⇌ Nicotinamide adenine dinucleotide phosphate + (R)-Hydroxyhexanoyl-CoA in the cytosol. 3R  3 Hydroxyacyl CoANADP oxidoreductase (EC 1.1.1.36), encoded by WP_072674304.1.